Phenylalanine metabolism - Crocosphaera subtropica
KEGG pathway cyt00360
Organism: Crocosphaera subtropica (Prokaryotes > Bacteria > Cyanobacteriota > Crocosphaera)
Derived from the reference map by orthology, which does not show that the pathway is active here.
Class: Metabolism > Amino acid metabolism

## Reactions
* Phenylpyruvate <=> L-Phenylalanine. L-Phenylalanine + 2-Oxoglutarate <=> Phenylpyruvate + L-Glutamate (R00694, EC 2.6.1.1, 2.6.1.9). Catalysed by aspartate aminotransferase: aspC (cce_2693); histidinol-phosphate aminotransferase: hisC (cce_3292).
* Phenylpyruvate => 2-Hydroxyphenylacetate. Phenylpyruvate + Oxygen <=> 2-Hydroxyphenylacetate + CO2 (R01372, EC 1.13.11.27). Catalysed by 4-hydroxyphenylpyruvate dioxygenase: cce_1311.
* Phenylpyruvate <=> 2-Hydroxy-3-phenylpropenoate (R01378, EC 5.3.2.1). Catalysed by phenylpyruvate tautomerase: cce_2084.
* 2-Phenylacetamide => Phenylacetic acid. 2-Phenylacetamide + H2O <=> Phenylacetic acid + Ammonia (R02540, EC 3.5.1.4). Catalysed by amidase: cce_4076.
